Organism: Chromobacterium sinusclupearum. Proteins placed by automatic annotation (unreviewed entries).

Member: phosphatidylglycerol--prolipoprotein diacylglyceryl transferase (EC 2.5.1.145). Genes: lgt (C2134_14050, A0A2K4ML28)
  L-cysteinyl-[prolipoprotein] + a 1,2-diacyl-sn-glycero-3-phospho-(1'-sn-glycerol) = an S-1,2-diacyl-sn-glyceryl-L-cysteinyl-[prolipoprotein] + sn-glycerol 1-phosphate + H(+) [RHEA:56712]

Pathway: lipoprotein biosynthesis (diacylglyceryl transfer) (protein modification) in Chromobacterium sinusclupearum.
